# Protein biosynthesis > ribosome biogenesis > rRNA biosynthesis > post-transcriptional rRNA modification > pseudouridylation

Organism: Populus trichocarpa
Source: MapMan bin assignment (PLAZA 5.0)

Protein biosynthesis > ribosome biogenesis > rRNA biosynthesis > post-transcriptional rRNA modification > pseudouridylation > H/ACA small nucleolar ribonucleoprotein (snoRNP) rRNA pseudouridylation complex (8):
LOC18099671 LOC18108236 LOC18108595 LOC7458946 LOC7471960 LOC7473584 LOC7489670 LOC7497394

Protein biosynthesis > ribosome biogenesis > rRNA biosynthesis > post-transcriptional rRNA modification > pseudouridylation > rRNA pseudouridine synthase (RsuA) (2):
LOC7479859 Potri.010G226901

Identifier: 17.1.1.2.2
Parent bin: Protein biosynthesis > ribosome biogenesis > rRNA biosynthesis > post-transcriptional rRNA modification
Child terms with annotated genes: Protein biosynthesis > ribosome biogenesis > rRNA biosynthesis > post-transcriptional rRNA modification > pseudouridylation > H/ACA small nucleolar ribonucleoprotein (snoRNP) rRNA pseudouridylation complex (8); Protein biosynthesis > ribosome biogenesis > rRNA biosynthesis > post-transcriptional rRNA modification > pseudouridylation > rRNA pseudouridine synthase (RsuA) (2)
